# Cell division > cell cycle organisation > metaphase to anaphase transition > Anaphase-Promoting Complex/Cyclosome (APC/C)-dependent ubiquitination > APC/C E3 ubiquitin protein ligase complex > platform subcomplex > component APC1

Organism: Chenopodium quinoa
Source: MapMan bin assignment (MapMan store resource 546)

Genes assigned to this bin (2):
- aur62012268-ra
- aur62022903-ra

Identifier: 13.2.4.1.1.1.1
Parent bin: Cell division > cell cycle organisation > metaphase to anaphase transition > Anaphase-Promoting Complex/Cyclosome (APC/C)-dependent ubiquitination > APC/C E3 ubiquitin protein ligase complex > platform subcomplex
